Coenzyme A biosynthesis in Geodermatophilus tzadiensis

Class: Cofactor biosynthesis. Proteins placed by automatic annotation (unreviewed entries).

Sub-pathway: CoA from (R)-pantothenate
Step 1 of 5: pantothenate kinase (EC 2.7.1.33). Genes: coaX (LY71_11766, A0A2T0TC15), coaA (LY71_11318, A0A2T0TPE6)
  (R)-pantothenate + ATP = (R)-4'-phosphopantothenate + ADP + H(+) [RHEA:16373]
Step 3 of 5: phosphopantothenoylcysteine decarboxylase (EC 4.1.1.36); phosphopantothenate--cysteine ligase (CTP) (EC 6.3.2.5). Genes: coaBC (LY71_103263, A0A2T0TYH3)
  N-[(R)-4-phosphopantothenoyl]-L-cysteine + H(+) = (R)-4'-phosphopantetheine + CO2 [RHEA:16793]
  (R)-4'-phosphopantothenate + L-cysteine + CTP = N-[(R)-4-phosphopantothenoyl]-L-cysteine + CMP + diphosphate + H(+) [RHEA:19397]
Step 4 of 5: pantetheine-phosphate adenylyltransferase (EC 2.7.7.3). Genes: coaD (LY71_11584, A0A2T0TJ87)
  (R)-4'-phosphopantetheine + ATP + H(+) = 3'-dephospho-CoA + diphosphate [RHEA:19801]
Step 5 of 5: dephospho-CoA kinase (EC 2.7.1.24). Genes: coaE (LY71_103179, A0A2T0TY91)
  3'-dephospho-CoA + ATP = ADP + CoA + H(+) [RHEA:18245]
